A KEGG organism pathway
Organism: Burkholderia plantarii ATCC 43733 (Prokaryotes > Bacteria > Betaproteobacteria > Burkholderia)
Derived from the reference map by orthology, which does not show that the pathway is active here.

Reaction sequence 1
Step 1: Acetyl-[acyl-carrier protein] + Malonyl-[acyl-carrier protein] => Acetoacetyl-[acp]. Acetyl-[acyl-carrier protein] + Malonyl-[acyl-carrier protein] <=> Acetoacetyl-[acp] + CO2 + Acyl-carrier protein (R04355, EC 2.3.1.179, 2.3.1.41). Catalysed by 3-oxoacyl-[acyl-carrier-protein] synthase I: bpln_1g12470, bpln_1g12510; 3-oxoacyl-[acyl-carrier-protein] synthase II: bpln_1g09500, bpln_1g12500, bpln_1g13590, bpln_1g18830, bpln_1g18840.
Step 2: Acetoacetyl-[acp] <=> (3R)-3-Hydroxybutanoyl-[acyl-carrier protein]. (3R)-3-Hydroxybutanoyl-[acyl-carrier protein] + NADP+ <=> Acetoacetyl-[acp] + NADPH + H+ (R04533, EC 1.1.1.100). Catalysed by 3-oxoacyl-[acyl-carrier protein] reductase: bpln_1g09480, bpln_1g12490, bpln_1g17840, bpln_1g18780, bpln_1g21220, bpln_1g23280, bpln_1g27430, bpln_1g28430, bpln_2g04060, bpln_2g15140, bpln_2g19100.
Step 3: (3R)-3-Hydroxybutanoyl-[acyl-carrier protein] <=> But-2-enoyl-[acyl-carrier protein]. (3R)-3-Hydroxybutanoyl-[acyl-carrier protein] <=> But-2-enoyl-[acyl-carrier protein] + H2O (R04428, EC 4.2.1.59). Catalysed by 3-hydroxyacyl-[acyl-carrier-protein] dehydratase: bpln_1g18760, bpln_1g24130.
Step 4: But-2-enoyl-[acyl-carrier protein] <=> Butyryl-[acp]. Butyryl-[acp] + NAD+ <=> But-2-enoyl-[acyl-carrier protein] + NADH + H+ (R04429, EC 1.3.1.9). Catalysed by enoyl-[acyl-carrier protein] reductase / trans-2-enoyl-CoA reductase (NAD+): bpln_2g27060.
Step 5: Butyryl-[acp] + Malonyl-[acyl-carrier protein] => 3-Oxohexanoyl-[acp]. Butyryl-[acp] + Malonyl-[acyl-carrier protein] <=> 3-Oxohexanoyl-[acp] + CO2 + Acyl-carrier protein (R04952, EC 2.3.1.179, 2.3.1.41). Catalysed by 3-oxoacyl-[acyl-carrier-protein] synthase I: bpln_1g12470, bpln_1g12510; 3-oxoacyl-[acyl-carrier-protein] synthase II: bpln_1g09500, bpln_1g12500, bpln_1g13590, bpln_1g18830, bpln_1g18840.
Step 6: 3-Oxohexanoyl-[acp] <=> (3R)-3-Hydroxyhexanoyl-[acyl-carrier protein]. (3R)-3-Hydroxyhexanoyl-[acyl-carrier protein] + NADP+ <=> 3-Oxohexanoyl-[acp] + NADPH + H+ (R04953, EC 1.1.1.100). Catalysed by 3-oxoacyl-[acyl-carrier protein] reductase: bpln_1g09480, bpln_1g12490, bpln_1g17840, bpln_1g18780, bpln_1g21220, bpln_1g23280, bpln_1g27430, bpln_1g28430, bpln_2g04060, bpln_2g15140, bpln_2g19100.
Step 7: (3R)-3-Hydroxyhexanoyl-[acyl-carrier protein] <=> trans-Hex-2-enoyl-[acp]. (3R)-3-Hydroxyhexanoyl-[acyl-carrier protein] <=> trans-Hex-2-enoyl-[acp] + H2O (R04954, EC 4.2.1.59). Catalysed by 3-hydroxyacyl-[acyl-carrier-protein] dehydratase: bpln_1g18760, bpln_1g24130.
Step 8: trans-Hex-2-enoyl-[acp] <=> Hexanoyl-[acp]. Hexanoyl-[acp] + NAD+ <=> trans-Hex-2-enoyl-[acp] + NADH + H+ (R04955, EC 1.3.1.9). Catalysed by enoyl-[acyl-carrier protein] reductase / trans-2-enoyl-CoA reductase (NAD+): bpln_2g27060.
Step 9: Hexanoyl-[acp] + Malonyl-[acyl-carrier protein] => 3-Oxooctanoyl-[acp]. Hexanoyl-[acp] + Malonyl-[acyl-carrier protein] <=> 3-Oxooctanoyl-[acp] + CO2 + Acyl-carrier protein (R04957, EC 2.3.1.179, 2.3.1.41). Catalysed by 3-oxoacyl-[acyl-carrier-protein] synthase I: bpln_1g12470, bpln_1g12510; 3-oxoacyl-[acyl-carrier-protein] synthase II: bpln_1g09500, bpln_1g12500, bpln_1g13590, bpln_1g18830, bpln_1g18840.
Step 10: 3-Oxooctanoyl-[acp] <=> (3R)-3-Hydroxyoctanoyl-[acyl-carrier protein]. (3R)-3-Hydroxyoctanoyl-[acyl-carrier protein] + NADP+ <=> 3-Oxooctanoyl-[acp] + NADPH + H+ (R04536, EC 1.1.1.100). Catalysed by 3-oxoacyl-[acyl-carrier protein] reductase: bpln_1g09480, bpln_1g12490, bpln_1g17840, bpln_1g18780, bpln_1g21220, bpln_1g23280, bpln_1g27430, bpln_1g28430, bpln_2g04060, bpln_2g15140, bpln_2g19100.
Step 11: (3R)-3-Hydroxyoctanoyl-[acyl-carrier protein] <=> trans-Oct-2-enoyl-[acp]. (3R)-3-Hydroxyoctanoyl-[acyl-carrier protein] <=> trans-Oct-2-enoyl-[acp] + H2O (R04537, EC 4.2.1.59). Catalysed by 3-hydroxyacyl-[acyl-carrier-protein] dehydratase: bpln_1g18760, bpln_1g24130.
Step 12: trans-Oct-2-enoyl-[acp] <=> Octanoyl-[acp]. Octanoyl-[acp] + NAD+ <=> trans-Oct-2-enoyl-[acp] + NADH + H+ (R04958, EC 1.3.1.9). Catalysed by enoyl-[acyl-carrier protein] reductase / trans-2-enoyl-CoA reductase (NAD+): bpln_2g27060.
Step 13: Octanoyl-[acp] + Malonyl-[acyl-carrier protein] => 3-Oxodecanoyl-[acp]. Octanoyl-[acp] + Malonyl-[acyl-carrier protein] <=> 3-Oxodecanoyl-[acp] + CO2 + Acyl-carrier protein (R04960, EC 2.3.1.179, 2.3.1.41). Catalysed by 3-oxoacyl-[acyl-carrier-protein] synthase I: bpln_1g12470, bpln_1g12510; 3-oxoacyl-[acyl-carrier-protein] synthase II: bpln_1g09500, bpln_1g12500, bpln_1g13590, bpln_1g18830, bpln_1g18840.
Step 14: 3-Oxodecanoyl-[acp] <=> (3R)-3-Hydroxydecanoyl-[acyl-carrier protein]. (3R)-3-Hydroxydecanoyl-[acyl-carrier protein] + NADP+ <=> 3-Oxodecanoyl-[acp] + NADPH (R04534, EC 1.1.1.100). Catalysed by 3-oxoacyl-[acyl-carrier protein] reductase: bpln_1g09480, bpln_1g12490, bpln_1g17840, bpln_1g18780, bpln_1g21220, bpln_1g23280, bpln_1g27430, bpln_1g28430, bpln_2g04060, bpln_2g15140, bpln_2g19100.
Step 15: (3R)-3-Hydroxydecanoyl-[acyl-carrier protein] <=> trans-Dec-2-enoyl-[acp]. (3R)-3-Hydroxydecanoyl-[acyl-carrier protein] <=> trans-Dec-2-enoyl-[acp] + H2O (R04535, EC 4.2.1.59). Catalysed by 3-hydroxyacyl-[acyl-carrier-protein] dehydratase: bpln_1g18760, bpln_1g24130.
Step 16: trans-Dec-2-enoyl-[acp] <=> Decanoyl-[acp]. Decanoyl-[acp] + NAD+ <=> trans-Dec-2-enoyl-[acp] + NADH + H+ (R04961, EC 1.3.1.9). Catalysed by enoyl-[acyl-carrier protein] reductase / trans-2-enoyl-CoA reductase (NAD+): bpln_2g27060.
Step 17: Decanoyl-[acp] + Malonyl-[acyl-carrier protein] => 3-Oxododecanoyl-[acp]. Decanoyl-[acp] + Malonyl-[acyl-carrier protein] <=> 3-Oxododecanoyl-[acp] + CO2 + Acyl-carrier protein (R04963, EC 2.3.1.179, 2.3.1.41). Catalysed by 3-oxoacyl-[acyl-carrier-protein] synthase I: bpln_1g12470, bpln_1g12510; 3-oxoacyl-[acyl-carrier-protein] synthase II: bpln_1g09500, bpln_1g12500, bpln_1g13590, bpln_1g18830, bpln_1g18840.
Step 18: 3-Oxododecanoyl-[acp] <=> (3R)-3-Hydroxydodecanoyl-[acyl-carrier protein]. (3R)-3-Hydroxydodecanoyl-[acyl-carrier protein] + NADP+ <=> 3-Oxododecanoyl-[acp] + NADPH + H+ (R04964, EC 1.1.1.100). Catalysed by 3-oxoacyl-[acyl-carrier protein] reductase: bpln_1g09480, bpln_1g12490, bpln_1g17840, bpln_1g18780, bpln_1g21220, bpln_1g23280, bpln_1g27430, bpln_1g28430, bpln_2g04060, bpln_2g15140, bpln_2g19100.
Step 19: (3R)-3-Hydroxydodecanoyl-[acyl-carrier protein] <=> trans-Dodec-2-enoyl-[acp]. (3R)-3-Hydroxydodecanoyl-[acyl-carrier protein] <=> trans-Dodec-2-enoyl-[acp] + H2O (R04965, EC 4.2.1.59). Catalysed by 3-hydroxyacyl-[acyl-carrier-protein] dehydratase: bpln_1g18760, bpln_1g24130.
Step 20: trans-Dodec-2-enoyl-[acp] <=> Dodecanoyl-[acyl-carrier protein]. Dodecanoyl-[acyl-carrier protein] + NAD+ <=> trans-Dodec-2-enoyl-[acp] + NADH + H+ (R04724, EC 1.3.1.9). Catalysed by enoyl-[acyl-carrier protein] reductase / trans-2-enoyl-CoA reductase (NAD+): bpln_2g27060.
Step 21: Dodecanoyl-[acyl-carrier protein] + Malonyl-[acyl-carrier protein] => 3-Oxotetradecanoyl-[acp]. Dodecanoyl-[acyl-carrier protein] + Malonyl-[acyl-carrier protein] <=> 3-Oxotetradecanoyl-[acp] + CO2 + Acyl-carrier protein (R04726, EC 2.3.1.179, 2.3.1.41). Catalysed by 3-oxoacyl-[acyl-carrier-protein] synthase I: bpln_1g12470, bpln_1g12510; 3-oxoacyl-[acyl-carrier-protein] synthase II: bpln_1g09500, bpln_1g12500, bpln_1g13590, bpln_1g18830, bpln_1g18840.
Step 22: 3-Oxotetradecanoyl-[acp] <=> (3R)-3-Hydroxytetradecanoyl-[acyl-carrier protein]. (3R)-3-Hydroxytetradecanoyl-[acyl-carrier protein] + NADP+ <=> 3-Oxotetradecanoyl-[acp] + NADPH + H+ (R04566, EC 1.1.1.100). Catalysed by 3-oxoacyl-[acyl-carrier protein] reductase: bpln_1g09480, bpln_1g12490, bpln_1g17840, bpln_1g18780, bpln_1g21220, bpln_1g23280, bpln_1g27430, bpln_1g28430, bpln_2g04060, bpln_2g15140, bpln_2g19100.
Step 23: (3R)-3-Hydroxytetradecanoyl-[acyl-carrier protein] <=> trans-Tetradec-2-enoyl-[acp]. (3R)-3-Hydroxytetradecanoyl-[acyl-carrier protein] <=> trans-Tetradec-2-enoyl-[acp] + H2O (R04568, EC 4.2.1.59). Catalysed by 3-hydroxyacyl-[acyl-carrier-protein] dehydratase: bpln_1g18760, bpln_1g24130.
Step 24: trans-Tetradec-2-enoyl-[acp] <=> Tetradecanoyl-[acp]. Tetradecanoyl-[acp] + NAD+ <=> trans-Tetradec-2-enoyl-[acp] + NADH + H+ (R04966, EC 1.3.1.9). Catalysed by enoyl-[acyl-carrier protein] reductase / trans-2-enoyl-CoA reductase (NAD+): bpln_2g27060.
Step 25: Tetradecanoyl-[acp] + Malonyl-[acyl-carrier protein] => 3-Oxohexadecanoyl-[acp]. Tetradecanoyl-[acp] + Malonyl-[acyl-carrier protein] <=> 3-Oxohexadecanoyl-[acp] + CO2 + Acyl-carrier protein (R04968, EC 2.3.1.179, 2.3.1.41). Catalysed by 3-oxoacyl-[acyl-carrier-protein] synthase I: bpln_1g12470, bpln_1g12510; 3-oxoacyl-[acyl-carrier-protein] synthase II: bpln_1g09500, bpln_1g12500, bpln_1g13590, bpln_1g18830, bpln_1g18840.
Step 26: 3-Oxohexadecanoyl-[acp] <=> (3R)-3-Hydroxypalmitoyl-[acyl-carrier protein]. (3R)-3-Hydroxypalmitoyl-[acyl-carrier protein] + NADP+ <=> 3-Oxohexadecanoyl-[acp] + NADPH + H+ (R04543, EC 1.1.1.100). Catalysed by 3-oxoacyl-[acyl-carrier protein] reductase: bpln_1g09480, bpln_1g12490, bpln_1g17840, bpln_1g18780, bpln_1g21220, bpln_1g23280, bpln_1g27430, bpln_1g28430, bpln_2g04060, bpln_2g15140, bpln_2g19100.
Step 27: (3R)-3-Hydroxypalmitoyl-[acyl-carrier protein] <=> trans-Hexadec-2-enoyl-[acp]. (3R)-3-Hydroxypalmitoyl-[acyl-carrier protein] <=> trans-Hexadec-2-enoyl-[acp] + H2O (R04544, EC 4.2.1.59). Catalysed by 3-hydroxyacyl-[acyl-carrier-protein] dehydratase: bpln_1g18760, bpln_1g24130.
Step 28: trans-Hexadec-2-enoyl-[acp] <=> Hexadecanoyl-[acp]. Hexadecanoyl-[acp] + NAD+ <=> trans-Hexadec-2-enoyl-[acp] + NADH + H+ (R04969, EC 1.3.1.9). Catalysed by enoyl-[acyl-carrier protein] reductase / trans-2-enoyl-CoA reductase (NAD+): bpln_2g27060.

Reaction sequence 2 (genes listed for only part of it)
Step 1: Acetyl-CoA <=> Malonyl-CoA. ATP + Acetyl-CoA + HCO3- <=> ADP + Orthophosphate + Malonyl-CoA (R00742, EC 6.4.1.2). Catalysed by acetyl-CoA carboxylase, biotin carboxylase subunit: bpln_1g04770; acetyl-CoA carboxylase carboxyl transferase subunit alpha: bpln_1g24900; acetyl-CoA carboxylase carboxyl transferase subunit beta: bpln_2g18760; acetyl-CoA carboxylase biotin carboxyl carrier protein: bpln_1g04780.
Step 2: Malonyl-CoA => Malonyl-[acyl-carrier protein]. Malonyl-CoA + Acyl-carrier protein <=> CoA + Malonyl-[acyl-carrier protein] (R01626, EC 2.3.1.39). Catalysed by [acyl-carrier-protein] S-malonyltransferase: bpln_1g09470, bpln_1g11650.
Step 3: From the substrate of step 1: Acetyl-CoA => Acetyl-[acyl-carrier protein]. Reaction R01624. No gene is listed for this step.
Step 4: Acetyl-[acyl-carrier protein] + Malonyl-[acyl-carrier protein] => Acetoacetyl-[acp]. Reaction R04355 (bpln_1g12470, bpln_1g12510, bpln_1g09500, bpln_1g12500, bpln_1g13590, bpln_1g18830, bpln_1g18840), as in step 1 of reaction sequence 1.
- Alternative to steps 3-4: Acetyl-CoA + Malonyl-[acyl-carrier protein] => Acetoacetyl-[acp]. Acetyl-CoA + Malonyl-[acyl-carrier protein] <=> Acetoacetyl-[acp] + CoA + CO2 (R10707, EC 2.3.1.180). Catalysed by 3-oxoacyl-[acyl-carrier-protein] synthase III: bpln_1g01410, bpln_1g01430, bpln_1g09460.

Further reactions
- Hexadecanoic acid => Palmitoyl-CoA. ATP + Hexadecanoic acid + CoA <=> AMP + Palmitoyl-CoA + Diphosphate (R01280, EC 6.2.1.3). Catalysed by long-chain-fatty-acid---CoA ligase: bpln_1g04230, bpln_1g16140, bpln_1g18910, bpln_1g29680, bpln_2g00920, bpln_2g12780.
- Acyl-[acyl-carrier protein] + Malonyl-[acyl-carrier protein] => 3-Oxoacyl-[acyl-carrier protein]. Acyl-[acyl-carrier protein] + Malonyl-[acyl-carrier protein] <=> 3-Oxoacyl-[acyl-carrier protein] + CO2 + Acyl-carrier protein (R02768, EC 2.3.1.179, 2.3.1.41). Catalysed by 3-oxoacyl-[acyl-carrier-protein] synthase I: bpln_1g12470, bpln_1g12510; 3-oxoacyl-[acyl-carrier-protein] synthase II: bpln_1g09500, bpln_1g12500, bpln_1g13590, bpln_1g18830, bpln_1g18840.
- 3-Oxoacyl-[acyl-carrier protein] <=> (3R)-3-Hydroxyacyl-[acyl-carrier protein]. (3R)-3-Hydroxyacyl-[acyl-carrier protein] + NADP+ <=> 3-Oxoacyl-[acyl-carrier protein] + NADPH + H+ (R02767, EC 1.1.1.100). Catalysed by 3-oxoacyl-[acyl-carrier protein] reductase: bpln_1g09480, bpln_1g12490, bpln_1g17840, bpln_1g18780, bpln_1g21220, bpln_1g23280, bpln_1g27430, bpln_1g28430, bpln_2g04060, bpln_2g15140, bpln_2g19100.
- (3R)-3-Hydroxyacyl-[acyl-carrier protein] <=> trans-2,3-Dehydroacyl-[acyl-carrier protein]. (3R)-3-Hydroxyacyl-[acyl-carrier protein] <=> trans-2,3-Dehydroacyl-[acyl-carrier protein] + H2O (R10208, EC 4.2.1.59). Catalysed by 3-hydroxyacyl-[acyl-carrier-protein] dehydratase: bpln_1g18760, bpln_1g24130.
- trans-2,3-Dehydroacyl-[acyl-carrier protein] <=> Acyl-[acyl-carrier protein]. Acyl-[acyl-carrier protein] + NAD+ <=> trans-2,3-Dehydroacyl-[acyl-carrier protein] + NADH + H+ (R01403, EC 1.3.1.9). Catalysed by enoyl-[acyl-carrier protein] reductase / trans-2-enoyl-CoA reductase (NAD+): bpln_2g27060.
- Hexadecanoyl-[acp] + Malonyl-[acyl-carrier protein] => 3-Oxostearoyl-[acp]. Hexadecanoyl-[acp] + Malonyl-[acyl-carrier protein] <=> 3-Oxostearoyl-[acp] + Acyl-carrier protein + CO2 (R07762, EC 2.3.1.179, 2.3.1.41). Catalysed by 3-oxoacyl-[acyl-carrier-protein] synthase I: bpln_1g12470, bpln_1g12510; 3-oxoacyl-[acyl-carrier-protein] synthase II: bpln_1g09500, bpln_1g12500, bpln_1g13590, bpln_1g18830, bpln_1g18840.
- 3-Oxostearoyl-[acp] <=> (3R)-3-Hydroxyoctadecanoyl-[acyl-carrier protein]. 3-Oxostearoyl-[acp] + NADPH + H+ <=> (3R)-3-Hydroxyoctadecanoyl-[acyl-carrier protein] + NADP+ (R07763, EC 1.1.1.100). Catalysed by 3-oxoacyl-[acyl-carrier protein] reductase: bpln_1g09480, bpln_1g12490, bpln_1g17840, bpln_1g18780, bpln_1g21220, bpln_1g23280, bpln_1g27430, bpln_1g28430, bpln_2g04060, bpln_2g15140, bpln_2g19100.
- (3R)-3-Hydroxyoctadecanoyl-[acyl-carrier protein] <=> (2E)-Octadecenoyl-[acp]. (3R)-3-Hydroxyoctadecanoyl-[acyl-carrier protein] <=> (2E)-Octadecenoyl-[acp] + H2O (R07764, EC 2.3.1.-, 4.2.1.-). Catalysed by 3-hydroxyacyl-[acyl-carrier-protein] dehydratase: bpln_1g18760, bpln_1g24130.
- Long-chain fatty acid => Long-chain acyl-CoA. ATP + Long-chain fatty acid + CoA <=> AMP + Diphosphate + Long-chain acyl-CoA (R00390, EC 6.2.1.3). Catalysed by long-chain-fatty-acid---CoA ligase: bpln_1g04230, bpln_1g16140, bpln_1g18910, bpln_1g29680, bpln_2g00920, bpln_2g12780.

Other genes on the map
- bpln_1g01420: Putative acyl carrier protein [K02078]
- bpln_1g09490: acyl carrier protein [K02078]
- bpln_1g12380: phosphopantetheine attachment domain protein [K02078]
- bpln_1g12390: phosphopantetheine-binding protein [K02078]
- bpln_1g18750: hypothetical protein [K02078]

The pathway described above: Fatty acid biosynthesis - Burkholderia plantarii ATCC 43733
KEGG pathway bpla00061
Class: Metabolism > Lipid metabolism

Modules complete in this genome
- beta-Oxidation, acyl-CoA synthesis (M00086)
- Fatty acid biosynthesis, initiation (M00082)
- Fatty acid biosynthesis, elongation (M00083)
